Type V secretion system in Candidatus Thiodictyon syntrophicum Cad16T

Genome GCF_002813775.1 (Gammaproteobacteria); 1 of 4 orthologous groups present.

- TamB, Autotransporter translocation and assembly protein TamB (COG2911): THSYN_RS25750 (WP_100921641.1, 1366 aa)
Not found in this genome: FhaC (COG2831), Hia (COG5295), EstA (COG5571)
